A KEGG organism pathway
Organism: Sphingomonas cannabina (Prokaryotes > Bacteria > Alphaproteobacteria > Sphingomonas)
Genes are placed on KEGG's reference pathway by orthology. The organism may not use every step.

[Reactions]
* Benzoyl phosphate => Benzoate. Benzoyl phosphate + H2O <=> Benzoate + Orthophosphate (R01421, EC 3.6.1.7). Catalysed by acylphosphatase: LZK98_12030.
* Crotonoyl-CoA => (S)-3-Hydroxybutanoyl-CoA. (S)-3-Hydroxybutanoyl-CoA <=> Crotonoyl-CoA + H2O (R03026, EC 4.2.1.17). Catalysed by enoyl-CoA hydratase: LZK98_18360.
* Thiobenzamide => Thiobenzamide S-oxide. Thiobenzamide + Oxygen + NADPH + H+ <=> Thiobenzamide S-oxide + NADP+ + H2O (R07836, EC 1.14.13.-). Catalysed by monooxygenase: LZK98_13635.
* Thiobenzamide S-oxide => Thiobenzamide S,S-dioxide. Thiobenzamide S-oxide + NADPH + H+ + Oxygen <=> Thiobenzamide S,S-dioxide + NADP+ + H2O (R07837, EC 1.14.13.-). Catalysed by monooxygenase: LZK98_13635.
* Benzamide => Benzoate. Benzamide + H2O <=> Benzoate + Ammonia (R05590, EC 3.5.1.4). Catalysed by amidase: LZK98_12695.

This pathway is Aminobenzoate degradation - Sphingomonas cannabina.
KEGG pathway scab00627
Class: Metabolism > Xenobiotics biodegradation and metabolism
